Organism: Manihot esculenta
Source: PlantRegMap
Method: promoter scan with the factor's binding motif, no further support

Genes with the motif in their promoter (1657):
Manes.18G027600 Manes.05G018600 Manes.02G141400 Manes.07G079500 Manes.05G108200 Manes.16G071200 Manes.02G015700 Manes.04G143300 Manes.01G109200 Manes.14G040200 Manes.14G059900 Manes.18G013600 Manes.03G043200 Manes.06G152500 Manes.17G109800 Manes.05G067600 Manes.01G072500 Manes.06G152600 Manes.01G066300 Manes.05G147400 Manes.01G095500 Manes.16G017600 Manes.S113600 Manes.12G064600 Manes.04G023400
Manes.16G131500 Manes.02G075600 Manes.10G054200 Manes.18G102500 Manes.08G009200 Manes.05G169400 Manes.15G183300 Manes.14G019100 Manes.04G135900 Manes.15G064500 Manes.14G045400 Manes.13G095000 Manes.16G119800 Manes.09G080300 Manes.10G132000 Manes.03G185000 Manes.01G136400 Manes.03G002100 Manes.02G088000 Manes.11G160800 Manes.03G129100 Manes.11G037500 Manes.14G145100 Manes.11G024200 Manes.11G156100
Manes.16G120200 Manes.02G155000 Manes.02G150300 Manes.03G202300 Manes.07G139100 Manes.12G149500 Manes.07G099400 Manes.05G011800 Manes.S084200 Manes.S103100 Manes.02G190900 Manes.01G112700 Manes.09G018000 Manes.14G036100 Manes.13G009600 Manes.15G158000 Manes.01G134400 Manes.16G067000 Manes.18G055500 Manes.07G051000 Manes.08G035400 Manes.16G113200 Manes.13G069600 Manes.12G020000 Manes.01G255500
Manes.01G020000 Manes.03G066300 Manes.12G127500 Manes.10G116300 Manes.18G093600 Manes.08G092800 Manes.09G181800 Manes.01G214000 Manes.12G011300 Manes.12G018200 Manes.15G112100 Manes.01G028900 Manes.12G072100 Manes.13G009400 Manes.05G098200 Manes.07G078800 Manes.11G001500 Manes.03G171700 Manes.03G132900 Manes.07G080100 Manes.01G195000 Manes.09G115000 Manes.12G010600 Manes.01G061700 Manes.01G134500
Manes.02G202800 Manes.13G108200 Manes.08G057200 Manes.05G043100 Manes.03G134600 Manes.05G117600 Manes.15G075800 Manes.S071800 Manes.14G067200 Manes.06G062200 Manes.03G122700 Manes.06G163600 Manes.05G190100 Manes.04G147800 Manes.16G042700 Manes.05G091000 Manes.03G140100 Manes.16G059800 Manes.01G071600 Manes.01G047600 Manes.13G094200 Manes.06G062100 Manes.12G065100 Manes.10G026600 Manes.08G165800
Manes.12G150800 Manes.12G118000 Manes.18G079100 Manes.11G131400 Manes.07G079200 Manes.02G069200 Manes.04G068100 Manes.10G073400 Manes.05G101200 Manes.02G038100 Manes.15G099400 Manes.15G020800 Manes.02G114000 Manes.15G183000 Manes.01G040500 Manes.14G040700 Manes.14G134800 Manes.13G073700 Manes.12G110200 Manes.06G162700 Manes.09G002600 Manes.03G211600 Manes.07G004200 Manes.01G076000 Manes.05G130300
Manes.04G137800 Manes.01G067600 Manes.16G133400 Manes.07G029700 Manes.14G040800 Manes.10G042500 Manes.18G104300 Manes.06G095700 Manes.02G093400 Manes.15G087500 Manes.16G045000 Manes.08G019400 Manes.04G043500 Manes.03G033800 Manes.02G074300 Manes.11G137700 Manes.01G043200 Manes.07G037800 Manes.17G087400 Manes.05G122800 Manes.08G089800 Manes.02G049800 Manes.05G103000 Manes.06G130100 Manes.S112300
Manes.01G230100 Manes.02G107200 Manes.04G118100 Manes.18G142000 Manes.11G140100 Manes.14G044100 Manes.01G247600 Manes.15G050100 Manes.13G148500 Manes.04G080900 Manes.13G150400 Manes.12G108500 Manes.14G004100 Manes.01G215800 Manes.15G162500 Manes.03G177300 Manes.S107600 Manes.12G078600 Manes.06G066200 Manes.12G077000 Manes.05G169900 Manes.09G063700 Manes.02G194800 Manes.03G202400 Manes.01G090300
Manes.09G007600 Manes.08G119500 Manes.13G154400 Manes.02G224800 Manes.05G190000 Manes.18G092200 Manes.05G014000 Manes.06G086200 Manes.03G082100 Manes.02G166800 Manes.11G078400 Manes.09G176900 Manes.10G115800 Manes.07G113500 Manes.01G269100 Manes.06G132100 Manes.08G004500 Manes.01G033500 Manes.01G037600 Manes.16G081400 Manes.08G045900 Manes.09G005200 Manes.14G060900 Manes.18G038000 Manes.10G104600
Manes.09G145500 Manes.10G097300 Manes.18G013800 Manes.01G069700 Manes.08G049900 Manes.02G041000 Manes.14G143300 Manes.15G083300 Manes.10G087900 Manes.17G051600 Manes.08G035000 Manes.01G015000 Manes.18G058400 Manes.05G020400 Manes.15G008300 Manes.04G086200 Manes.01G261000 Manes.04G126900 Manes.07G065900 Manes.15G106100 Manes.02G007700 Manes.15G049300 Manes.11G108100 Manes.02G010300 Manes.02G128000
Manes.02G012000 Manes.02G110600 Manes.18G014000 Manes.05G076700 Manes.06G057400 Manes.05G001500 Manes.09G046900 Manes.01G091900 Manes.03G165000 Manes.05G165400 Manes.09G133900 Manes.09G115100 Manes.08G092700 Manes.16G030500 Manes.03G037400 Manes.16G024700 Manes.08G077600 Manes.04G081200 Manes.01G144900 Manes.10G027600 Manes.02G096100 Manes.11G150900 Manes.05G030400 Manes.16G054600 Manes.04G094100
Manes.07G056400 Manes.15G167000 Manes.04G086500 Manes.01G196200 Manes.01G259300 Manes.06G141400 Manes.12G021000 Manes.01G081800 Manes.04G079800 Manes.03G184900 Manes.01G042100 Manes.01G015600 Manes.15G041000 Manes.15G122400 Manes.04G080500 Manes.16G039800 Manes.06G045100 Manes.15G065500 Manes.11G022300 Manes.02G045800 Manes.14G159800 Manes.01G013900 Manes.08G062200 Manes.16G005500 Manes.09G092400
Manes.07G063600 Manes.02G026600 Manes.06G171700 Manes.15G084900 Manes.11G024600 Manes.01G029500 Manes.15G172900 Manes.07G126100 Manes.18G058200 Manes.16G135900 Manes.06G149400 Manes.03G105000 Manes.01G216200 Manes.06G179100 Manes.18G080000 Manes.07G100500 Manes.15G047800 Manes.13G114100 Manes.14G154500 Manes.05G025800 Manes.01G274500 Manes.S004900 Manes.07G138400 Manes.15G127400 Manes.08G016100
Manes.03G156600 Manes.06G031300 Manes.S003100 Manes.S072300 Manes.06G164700 Manes.01G165000 Manes.08G009900 Manes.17G073800 Manes.09G070300 Manes.09G144300 Manes.09G039500 Manes.12G030100 Manes.09G184900 Manes.13G034900 Manes.18G033400 Manes.06G168700 Manes.02G007400 Manes.09G135900 Manes.05G113800 Manes.15G108300 Manes.03G128400 Manes.01G115700 Manes.S100200 Manes.01G086800 Manes.15G041800
Manes.18G104800 Manes.06G049900 Manes.05G187400 Manes.04G008700 Manes.15G054300 Manes.09G076200 Manes.02G093100 Manes.16G012500 Manes.05G191100 Manes.02G041500 Manes.14G132000 Manes.09G131600 Manes.04G018000 Manes.15G004400 Manes.11G026200 Manes.03G118200 Manes.15G111900 Manes.14G088900 Manes.09G029100 Manes.18G145500 Manes.10G017400 Manes.02G217800 Manes.18G119200 Manes.02G117600 Manes.07G112900
Manes.02G074700 Manes.01G142800 Manes.09G043100 Manes.02G139600 Manes.06G114100 Manes.01G144300 Manes.14G102300 Manes.04G005400 Manes.12G007100 Manes.17G046200 Manes.01G171100 Manes.03G191100 Manes.15G001000 Manes.04G142600 Manes.15G162900 Manes.03G130900 Manes.03G168200 Manes.05G019600 Manes.11G121400 Manes.S047600 Manes.03G075500 Manes.12G081800 Manes.01G038700 Manes.08G143900 Manes.S002100
Manes.13G045500 Manes.06G163200 Manes.03G174300 Manes.18G015500 Manes.01G239400 Manes.11G118600 Manes.01G099900 Manes.16G097000 Manes.18G146500 Manes.05G164900 Manes.01G028800 Manes.13G129300 Manes.05G118500 Manes.S074700 Manes.12G011100 Manes.05G137100 Manes.04G040500 Manes.S072000 Manes.09G004800 Manes.10G101300 Manes.12G144400 Manes.06G143100 Manes.16G080900 Manes.08G052300 Manes.17G089100
Manes.05G156800 Manes.03G050400 Manes.01G067400 Manes.07G024800 Manes.07G011000 Manes.12G036700 Manes.15G159400 Manes.03G032500 Manes.09G037100 Manes.09G025300 Manes.16G020600 Manes.16G003600 Manes.08G027400 Manes.03G096600 Manes.07G048000 Manes.S069600 Manes.03G173400 Manes.09G085200 Manes.16G113500 Manes.03G188100 Manes.14G146900 Manes.05G070400 Manes.11G015400 Manes.08G088400 Manes.05G102100
Manes.15G060400 Manes.05G197300 Manes.06G128300 Manes.04G151400 Manes.12G131700 Manes.06G173200 Manes.16G063900 Manes.09G068700 Manes.11G080400 Manes.02G149200 Manes.18G043800 Manes.05G022600 Manes.14G032200 Manes.04G163900 Manes.S097600 Manes.09G046700 Manes.S078400 Manes.02G055500 Manes.14G046600 Manes.01G097500 Manes.13G045900 Manes.01G048900 Manes.18G051500 Manes.08G002000 Manes.16G055600
Manes.18G003300 Manes.15G012900 Manes.05G006900 Manes.02G215500 Manes.01G090200 Manes.09G095800 Manes.12G014400 Manes.18G121000 Manes.03G048200 Manes.04G006000 Manes.15G027800 Manes.05G017600 Manes.04G144100 Manes.18G136200 Manes.03G073800 Manes.16G105500 Manes.03G152300 Manes.07G084400 Manes.06G091700 Manes.03G146300 Manes.10G130500 Manes.18G022000 Manes.11G012000 Manes.05G172900 Manes.12G003100
Manes.13G078300 Manes.15G157500 Manes.17G106600 Manes.02G046700 Manes.09G123000 Manes.S035000 Manes.08G158000 Manes.17G122800 Manes.11G130200 Manes.16G068100 Manes.07G015200 Manes.12G028100 Manes.05G193700 Manes.12G025500 Manes.02G106100 Manes.14G089500 Manes.01G274600 Manes.15G040200 Manes.05G047800 Manes.S095000 Manes.04G127600 Manes.12G114500 Manes.07G130700 Manes.15G022400 Manes.10G077600
Manes.08G018500 Manes.12G093700 Manes.08G113000 Manes.05G072300 Manes.09G042600 Manes.15G082400 Manes.13G024200 Manes.17G045700 Manes.08G035600 Manes.10G147400 Manes.18G115900 Manes.16G025200 Manes.16G104400 Manes.01G104600 Manes.08G145500 Manes.10G010400 Manes.03G005400 Manes.09G156900 Manes.16G033100 Manes.01G001500 Manes.15G011000 Manes.14G002500 Manes.13G144900 Manes.13G067900 Manes.02G156200
Manes.15G073400 Manes.07G057500 Manes.07G034500 Manes.02G058100 Manes.16G110600 Manes.09G085300 Manes.06G144900 Manes.13G144200 Manes.16G021400 Manes.03G087800 Manes.07G013900 Manes.14G158700 Manes.07G029600 Manes.01G170700 Manes.07G030700 Manes.09G000300 Manes.01G120200 Manes.06G061200 Manes.10G001300 Manes.06G151900 Manes.16G030400 Manes.16G099300 Manes.01G164000 Manes.09G073900 Manes.15G053300
Manes.01G267300 Manes.12G034400 Manes.09G066200 Manes.08G005100 Manes.03G050200 Manes.02G037600 Manes.01G231200 Manes.07G119600 Manes.17G035200 Manes.02G122200 Manes.15G075500 Manes.12G088400 Manes.01G072000 Manes.13G000500 Manes.17G004900 Manes.13G126100 Manes.03G005300 Manes.01G242300 Manes.03G143900 Manes.11G118400 Manes.02G135900 Manes.03G213200 Manes.08G162000 Manes.02G211700 Manes.07G046700
Manes.01G052600 Manes.05G137000 Manes.S053700 Manes.12G065400 Manes.18G075300 Manes.01G253400 Manes.14G108600 Manes.01G070200 Manes.05G142500 Manes.17G036800 Manes.18G071600 Manes.09G151900 Manes.01G038600 Manes.08G063400 Manes.12G008400 Manes.06G136600 Manes.07G115000 Manes.04G149800 Manes.02G081400 Manes.07G003900 Manes.16G116100 Manes.13G032000 Manes.06G015000 Manes.03G066700 Manes.S035500
Manes.18G050000 Manes.03G144600 Manes.04G020900 Manes.06G168200 Manes.05G057600 Manes.12G077900 Manes.06G060400 Manes.13G049600 Manes.14G095700 Manes.05G005100 Manes.10G150700 Manes.01G101000 Manes.08G000100 Manes.05G147500 Manes.14G073800 Manes.02G206400 Manes.14G050500 Manes.06G172700 Manes.09G160000 Manes.15G097800 Manes.14G028700 Manes.15G031000 Manes.06G046100 Manes.01G203300 Manes.03G080900
Manes.03G065900 Manes.15G098200 Manes.10G063900 Manes.S090000 Manes.14G002900 Manes.17G020900 Manes.04G025600 Manes.07G134400 Manes.01G199000 Manes.10G023200 Manes.11G060500 Manes.01G130500 Manes.01G233500 Manes.08G164000 Manes.05G109600 Manes.10G030800 Manes.02G182500 Manes.03G057600 Manes.07G087900 Manes.17G040400 Manes.11G157100 Manes.18G066400 Manes.11G054800 Manes.10G064700 Manes.07G079400
Manes.17G042000 Manes.04G056100 Manes.17G066300 Manes.01G187600 Manes.04G138500 Manes.02G186800 Manes.S015400 Manes.01G012800 Manes.18G036400 Manes.12G047700 Manes.13G068900 Manes.10G052500 Manes.18G030600 Manes.01G178400 Manes.03G110500 Manes.05G165900 Manes.05G203300 Manes.11G163500 Manes.02G036300 Manes.17G029200 Manes.03G027300 Manes.05G202300 Manes.14G069300 Manes.S089300 Manes.15G091100
Manes.02G122000 Manes.06G024200 Manes.02G008000 Manes.04G157700 Manes.13G054100 Manes.12G082500 Manes.13G061000 Manes.12G053100 Manes.06G053000 Manes.06G065700 Manes.17G074200 Manes.02G115100 Manes.02G088800 Manes.09G112300 Manes.16G078800 Manes.11G158500 Manes.03G081600 Manes.01G024800 Manes.15G045900 Manes.14G019400 Manes.11G153200 Manes.13G142100 Manes.09G078600 Manes.06G127600 Manes.01G136500
Manes.09G154000 Manes.09G085900 Manes.15G088700 Manes.10G025900 Manes.15G084300 Manes.03G107700 Manes.01G077500 Manes.05G049400 Manes.18G013500 Manes.06G146800 Manes.11G060100 Manes.18G030900 Manes.01G058400 Manes.09G003900 Manes.13G119500 Manes.15G039300 Manes.04G100600 Manes.S109000 Manes.02G169500 Manes.02G105700 Manes.05G178500 Manes.16G106300 Manes.11G109300 Manes.18G118000 Manes.05G092100
Manes.05G183000 Manes.03G197800 Manes.01G136600 Manes.10G097700 Manes.16G124800 Manes.08G103100 Manes.07G103900 Manes.02G017900 Manes.01G045900 Manes.15G068500 Manes.15G175000 Manes.09G120400 Manes.03G113200 Manes.14G009700 Manes.15G055100 Manes.09G120500 Manes.05G010500 Manes.16G020900 Manes.07G139200 Manes.08G031100 Manes.13G009800 Manes.S083800 Manes.11G029500 Manes.02G217300 Manes.18G095600
Manes.18G025800 Manes.07G079800 Manes.02G070000 Manes.10G076800 Manes.01G056300 Manes.12G112200 Manes.13G138500 Manes.16G092500 Manes.09G010800 Manes.16G043400 Manes.07G103300 Manes.13G098600 Manes.09G113400 Manes.05G105900 Manes.11G100000 Manes.10G131800 Manes.18G011600 Manes.16G094400 Manes.04G038200 Manes.12G058900 Manes.10G040300 Manes.08G158600 Manes.06G002500 Manes.12G092800 Manes.15G169700
Manes.13G155300 Manes.03G105600 Manes.14G133700 Manes.12G150500 Manes.02G037200 Manes.05G047700 Manes.02G106200 Manes.07G127100 Manes.14G039000 Manes.15G090000 Manes.07G126400 Manes.17G036500 Manes.16G036100 Manes.12G107700 Manes.03G040200 Manes.08G065500 Manes.16G025500 Manes.14G015500 Manes.18G021900 Manes.01G138800 Manes.07G111300 Manes.06G140600 Manes.08G072700 Manes.02G158600 Manes.09G187100
Manes.09G137400 Manes.16G084200 Manes.S049300 Manes.08G057700 Manes.01G130900 Manes.01G269900 Manes.09G103900 Manes.07G059700 Manes.04G051000 Manes.S064300 Manes.08G103000 Manes.09G137900 Manes.11G011800 Manes.09G056800 Manes.03G077200 Manes.10G048600 Manes.12G087700 Manes.15G075300 Manes.05G102500 Manes.02G039000 Manes.17G047000 Manes.03G142000 Manes.07G079000 Manes.13G007200 Manes.04G080100
Manes.14G036300 Manes.14G003300 Manes.04G066400 Manes.03G006000 Manes.01G012300 Manes.03G081100 Manes.13G111800 Manes.01G010000 Manes.16G024000 Manes.11G015500 Manes.08G075600 Manes.11G130100 Manes.17G082200 Manes.16G046200 Manes.09G128900 Manes.01G039800 Manes.S076600 Manes.S097300 Manes.01G257800 Manes.05G051100 Manes.13G023600 Manes.10G036200 Manes.17G002700 Manes.03G186400 Manes.07G023400
Manes.01G235300 Manes.S097500 Manes.16G097900 Manes.12G157800 Manes.04G087800 Manes.08G086800 Manes.11G071800 Manes.05G037100 Manes.10G139900 Manes.02G185200 Manes.13G046500 Manes.16G080300 Manes.11G037400 Manes.16G128800 Manes.17G120600 Manes.11G057700 Manes.13G031200 Manes.09G102800 Manes.16G018800 Manes.15G103500 Manes.11G124700 Manes.01G164100 Manes.07G086400 Manes.01G116400 Manes.05G099200
Manes.15G159100 Manes.02G036100 Manes.01G137400 Manes.06G008800 Manes.09G136600 Manes.10G035100 Manes.17G074400 Manes.08G118500 Manes.02G202100 Manes.04G113600 Manes.02G197700 Manes.14G080800 Manes.02G114200 Manes.06G158300 Manes.09G120800 Manes.08G011500 Manes.04G089500 Manes.04G034200 Manes.15G033500 Manes.01G073400 Manes.09G178300 Manes.09G128000 Manes.05G109500 Manes.07G107200 Manes.09G020700
Manes.07G141400 Manes.12G046800 Manes.05G159500 Manes.05G160500 Manes.17G101800 Manes.02G184300 Manes.04G059900 Manes.16G019000 Manes.13G070700 Manes.05G035100 Manes.04G089900 Manes.18G060900 Manes.11G061800 Manes.05G203800 Manes.12G019700 Manes.08G123000 Manes.10G071800 Manes.17G026400 Manes.S098500 Manes.01G230700 Manes.10G006400 Manes.01G194300 Manes.15G071700 Manes.16G074300 Manes.11G113900
Manes.07G072700 Manes.15G177600 Manes.01G144100 Manes.12G085400 Manes.07G081400 Manes.01G101100 Manes.01G233400 Manes.15G182600 Manes.17G119100 Manes.10G118900 Manes.14G138000 Manes.13G154200 Manes.13G080500 Manes.04G030400 Manes.01G225200 Manes.14G041300 Manes.16G074900 Manes.08G145600 Manes.12G156200 Manes.18G060600 Manes.05G042000 Manes.06G067400 Manes.03G191600 Manes.12G096900 Manes.12G039000
Manes.10G053100 Manes.16G093900 Manes.12G041900 Manes.16G108100 Manes.12G051800 Manes.11G100500 Manes.16G031000 Manes.06G026800 Manes.01G124400 Manes.06G129600 Manes.10G140800 Manes.18G038500 Manes.11G059700 Manes.11G158400 Manes.01G071400 Manes.15G049600 Manes.05G023200 Manes.14G040100 Manes.03G198300 Manes.02G225200 Manes.05G089700 Manes.09G143300 Manes.05G143400 Manes.08G023800 Manes.12G135600
Manes.01G273800 Manes.11G137900 Manes.12G128200 Manes.01G261900 Manes.07G139000 Manes.01G155900 Manes.01G094500 Manes.08G020400 Manes.09G172200 Manes.16G125700 Manes.13G047700 Manes.10G061400 Manes.02G069000 Manes.S019700 Manes.18G052700 Manes.15G067000 Manes.10G097100 Manes.11G020400 Manes.01G030000 Manes.15G017700 Manes.07G120100 Manes.06G048700 Manes.15G174400 Manes.09G152100 Manes.05G161200
Manes.06G071900 Manes.08G048700 Manes.10G120500 Manes.10G123300 Manes.09G052400 Manes.02G045400 Manes.03G181900 Manes.08G028600 Manes.08G144700 Manes.13G044400 Manes.15G108000 Manes.06G098900 Manes.14G152900 Manes.02G217700 Manes.07G132700 Manes.03G131000 Manes.03G025700 Manes.02G111800 Manes.01G150300 Manes.12G095400 Manes.11G029200 Manes.10G152900 Manes.08G152700 Manes.16G113800 Manes.09G077100
Manes.01G142200 Manes.05G030200 Manes.04G033100 Manes.08G096900 Manes.11G077700 Manes.04G099500 Manes.18G038100 Manes.01G043400 Manes.01G058500 Manes.10G051100 Manes.17G052800 Manes.03G188700 Manes.15G058800 Manes.05G130000 Manes.08G093400 Manes.01G274900 Manes.14G002800 Manes.05G185400 Manes.S110100 Manes.04G004900 Manes.03G116800 Manes.17G102200 Manes.S047800 Manes.12G120700 Manes.13G044000
Manes.03G171900 Manes.09G100000 Manes.15G085900 Manes.15G030900 Manes.06G156200 Manes.01G103800 Manes.02G118300 Manes.17G060800 Manes.02G206600 Manes.07G058200 Manes.07G005400 Manes.03G108000 Manes.04G011100 Manes.03G042300 Manes.08G037900 Manes.01G091600 Manes.18G038300 Manes.17G110200 Manes.S033200 Manes.10G014200 Manes.S094500 Manes.15G183800 Manes.10G058000 Manes.01G270100 Manes.02G106300
Manes.01G149700 Manes.14G067900 Manes.17G103300 Manes.05G125400 Manes.02G159600 Manes.15G009600 Manes.09G102100 Manes.03G110700 Manes.04G022400 Manes.17G092600 Manes.02G095800 Manes.09G103600 Manes.11G154700 Manes.02G139900 Manes.02G153000 Manes.16G072300 Manes.01G213000 Manes.02G089200 Manes.08G027300 Manes.15G179000 Manes.13G029100 Manes.18G041100 Manes.08G046500 Manes.14G105200 Manes.01G219000
Manes.02G130400 Manes.14G027100 Manes.02G219700 Manes.01G167000 Manes.13G004100 Manes.11G080500 Manes.15G056800 Manes.12G004500 Manes.03G180900 Manes.16G111900 Manes.08G010600 Manes.12G089200 Manes.S000300 Manes.02G091200 Manes.01G086700 Manes.16G138400 Manes.07G143300 Manes.06G023500 Manes.07G079900 Manes.17G046400 Manes.14G110700 Manes.01G098500 Manes.15G004100 Manes.11G112700 Manes.06G132800
Manes.14G003400 Manes.03G058500 Manes.03G175000 Manes.01G156300 Manes.06G170300 Manes.16G093200 Manes.18G112400 Manes.13G000400 Manes.07G008000 Manes.03G096500 Manes.10G114800 Manes.09G060000 Manes.S025800 Manes.02G173000 Manes.10G094900 Manes.08G156100 Manes.02G161300 Manes.06G024400 Manes.12G134400 Manes.02G099000 Manes.17G123900 Manes.01G218600 Manes.09G085800 Manes.15G129400 Manes.16G129300
Manes.01G110700 Manes.01G216600 Manes.11G019300 Manes.08G097900 Manes.03G103100 Manes.08G154600 Manes.18G004100 Manes.07G015100 Manes.14G091200 Manes.02G120200 Manes.10G073900 Manes.02G185600 Manes.S064100 Manes.04G002100 Manes.04G013900 Manes.13G110400 Manes.11G072900 Manes.09G051900 Manes.11G076600 Manes.15G179100 Manes.01G090900 Manes.15G065700 Manes.04G022900 Manes.11G099600 Manes.13G069100
Manes.09G118100 Manes.17G085800 Manes.11G101000 Manes.02G064200 Manes.09G067000 Manes.06G029800 Manes.14G029500 Manes.01G099200 Manes.01G056500 Manes.12G136100 Manes.02G015200 Manes.01G006000 Manes.14G135200 Manes.17G001800 Manes.16G058900 Manes.16G130300 Manes.14G064700 Manes.02G079300 Manes.S111600 Manes.07G054800 Manes.18G095000 Manes.16G134800 Manes.07G040000 Manes.03G172500 Manes.10G144700
Manes.S088600 Manes.07G080200 Manes.S080900 Manes.S064400 Manes.13G121400 Manes.05G194000 Manes.12G119900 Manes.S017300 Manes.14G035500 Manes.01G088400 Manes.01G207600 Manes.14G098800 Manes.15G061800 Manes.06G162800 Manes.16G067900 Manes.05G118200 Manes.11G012400 Manes.15G042400 Manes.15G070600 Manes.14G061300 Manes.18G074900 Manes.02G217600 Manes.04G095300 Manes.09G047600 Manes.12G088100
Manes.01G057400 Manes.S032000 Manes.02G098600 Manes.16G095400 Manes.02G000800 Manes.01G035000 Manes.12G110900 Manes.08G132900 Manes.01G019800 Manes.03G048800 Manes.09G029800 Manes.01G204200 Manes.09G085100 Manes.06G155900 Manes.10G046600 Manes.06G122800 Manes.01G052300 Manes.17G093800 Manes.04G050100 Manes.16G085300 Manes.09G064700 Manes.17G031400 Manes.11G003300 Manes.09G033600 Manes.16G042600
Manes.12G028800 Manes.15G084200 Manes.13G085900 Manes.01G256100 Manes.05G107000 Manes.03G070300 Manes.12G112100 Manes.09G125700 Manes.02G201000 Manes.16G013200 Manes.04G008600 Manes.08G114900 Manes.07G036400 Manes.04G055800 Manes.13G149400 Manes.07G079100 Manes.18G083300 Manes.13G123600 Manes.02G171100 Manes.18G063500 Manes.05G017200 Manes.05G085600 Manes.08G166900 Manes.07G006100 Manes.S044100
Manes.01G247900 Manes.13G128900 Manes.14G005000 Manes.02G187000 Manes.14G163900 Manes.09G188200 Manes.05G118800 Manes.04G064000 Manes.07G032600 Manes.14G040600 Manes.04G080700 Manes.18G111800 Manes.09G160900 Manes.16G125800 Manes.16G104800 Manes.09G130100 Manes.13G097000 Manes.03G166800 Manes.07G005600 Manes.01G148500 Manes.07G013100 Manes.02G067300 Manes.02G053800 Manes.14G050400 Manes.S111800
Manes.10G071200 Manes.15G112600 Manes.11G059900 Manes.11G080600 Manes.01G114600 Manes.10G018900 Manes.05G031200 Manes.14G152800 Manes.05G040700 Manes.12G086500 Manes.01G153800 Manes.15G090900 Manes.12G130300 Manes.03G193100 Manes.12G138300 Manes.14G034300 Manes.18G086600 Manes.12G135000 Manes.17G124200 Manes.S078000 Manes.17G042900 Manes.08G102900 Manes.01G248500 Manes.09G137500 Manes.08G077900
Manes.06G120700 Manes.08G017500 Manes.18G029700 Manes.03G095700 Manes.03G084700 Manes.11G028100 Manes.16G057500 Manes.02G171800 Manes.05G070300 Manes.17G102300 Manes.09G038000 Manes.13G035600 Manes.09G171700 Manes.09G125900 Manes.04G086100 Manes.03G061600 Manes.01G185800 Manes.07G099500 Manes.11G094000 Manes.12G097800 Manes.02G109800 Manes.03G146200 Manes.16G062600 Manes.07G018900 Manes.04G098200
Manes.01G216400 Manes.10G140100 Manes.08G051300 Manes.12G107600 Manes.14G138700 Manes.09G093000 Manes.15G061300 Manes.11G059200 Manes.01G012000 Manes.13G018400 Manes.15G109300 Manes.02G217400 Manes.16G035600 Manes.08G171900 Manes.11G054700 Manes.12G049200 Manes.04G034500 Manes.06G124000 Manes.13G036400 Manes.08G082400 Manes.06G165000 Manes.01G122700 Manes.08G061800 Manes.14G092900 Manes.11G006800
Manes.01G210300 Manes.07G005200 Manes.12G073500 Manes.06G128700 Manes.10G012000 Manes.16G089000 Manes.11G004500 Manes.13G054200 Manes.01G243500 Manes.04G139500 Manes.09G161100 Manes.03G055900 Manes.01G107900 Manes.16G130200 Manes.12G018300 Manes.02G201300 Manes.14G019200 Manes.02G062700 Manes.05G018100 Manes.03G158200 Manes.18G065700 Manes.14G012400 Manes.02G049700 Manes.03G062300 Manes.15G183100
Manes.01G156100 Manes.13G150100 Manes.17G095400 Manes.06G028100 Manes.12G127400 Manes.04G049100 Manes.01G030100 Manes.09G182800 Manes.16G124200 Manes.04G144200 Manes.08G030800 Manes.09G077900 Manes.13G141400 Manes.S089400 Manes.S096000 Manes.14G137900 Manes.15G029200 Manes.16G137900 Manes.11G089300 Manes.06G126400 Manes.14G132700 Manes.13G134000 Manes.14G031500 Manes.15G001700 Manes.04G099300
Manes.11G115100 Manes.08G059900 Manes.04G087900 Manes.06G097800 Manes.15G105100 Manes.S080100 Manes.11G055400 Manes.S016300 Manes.14G033200 Manes.06G054200 Manes.S091100 Manes.09G116600 Manes.06G071800 Manes.16G077300 Manes.05G182900 Manes.02G049600 Manes.07G087100 Manes.18G077500 Manes.09G138400 Manes.06G087100 Manes.15G091400 Manes.14G083100 Manes.11G109500 Manes.01G069500 Manes.02G172400
Manes.14G068200 Manes.06G051900 Manes.12G136300 Manes.08G006700 Manes.15G146700 Manes.12G021700 Manes.13G023800 Manes.11G032900 Manes.14G154000 Manes.03G109800 Manes.10G095300 Manes.10G136300 Manes.15G019400 Manes.13G112100 Manes.03G187200 Manes.03G068700 Manes.S042300 Manes.09G136400 Manes.07G005300 Manes.02G055800 Manes.13G045400 Manes.03G118100 Manes.09G135200 Manes.S069500 Manes.02G090900
Manes.13G154500 Manes.11G110500 Manes.14G113400 Manes.05G196600 Manes.03G206300 Manes.09G061600 Manes.01G033900 Manes.11G087600 Manes.01G192800 Manes.18G101500 Manes.06G039200 Manes.13G004200 Manes.06G158100 Manes.06G065600 Manes.08G024400 Manes.01G264200 Manes.01G255900 Manes.02G151300 Manes.05G007000 Manes.18G063900 Manes.18G010200 Manes.07G008800 Manes.05G012700 Manes.05G144200 Manes.15G000100
Manes.13G144800 Manes.14G040400 Manes.18G000800 Manes.06G045000 Manes.02G156600 Manes.15G022100 Manes.05G080400 Manes.07G135200 Manes.09G130400 Manes.17G044700 Manes.05G009500 Manes.11G165100 Manes.03G023800 Manes.13G081100 Manes.05G199500 Manes.16G057100 Manes.02G221500 Manes.S066600 Manes.05G196300 Manes.15G140500 Manes.04G096300 Manes.09G119200 Manes.04G141400 Manes.02G075000 Manes.13G051500
Manes.16G093400 Manes.16G045300 Manes.17G000800 Manes.03G145400 Manes.05G132900 Manes.05G013900 Manes.14G102500 Manes.09G094800 Manes.15G053200 Manes.06G173300 Manes.03G113900 Manes.01G139200 Manes.09G043400 Manes.12G034500 Manes.03G178900 Manes.15G059500 Manes.07G075300 Manes.15G186500 Manes.11G067100 Manes.13G095100 Manes.06G056800 Manes.13G141800 Manes.17G030100 Manes.15G184700 Manes.01G158300
Manes.15G007200 Manes.S036300 Manes.06G071700 Manes.10G145200 Manes.12G151700 Manes.18G052100 Manes.17G023800 Manes.13G121300 Manes.14G053600 Manes.05G094900 Manes.14G146700 Manes.10G120200 Manes.08G026900 Manes.15G021100 Manes.12G096300 Manes.12G085800 Manes.15G053500 Manes.17G084600 Manes.06G045400 Manes.09G009500 Manes.12G096100 Manes.17G090900 Manes.05G116500 Manes.02G172600 Manes.01G049100
Manes.12G112500 Manes.05G046800 Manes.15G150100 Manes.S045300 Manes.02G118000 Manes.04G156200 Manes.15G115000 Manes.04G035900 Manes.18G055800 Manes.08G073500 Manes.02G171200 Manes.08G140700 Manes.04G126500 Manes.15G057100 Manes.11G087100 Manes.05G149600 Manes.04G160400 Manes.12G047400 Manes.08G064000 Manes.13G120100 Manes.01G099000 Manes.06G121100 Manes.01G228000 Manes.06G112200 Manes.08G125800
Manes.09G176000 Manes.03G104500 Manes.18G028100 Manes.07G076800 Manes.05G056600 Manes.01G256700 Manes.14G048500 Manes.08G150900 Manes.10G114900 Manes.14G148800 Manes.03G063700 Manes.12G056600 Manes.15G105800 Manes.02G021500 Manes.06G162900 Manes.13G017600 Manes.03G140400 Manes.05G095000 Manes.17G111800 Manes.10G052000 Manes.07G007800 Manes.10G043400 Manes.03G091600 Manes.17G096100 Manes.17G114800
Manes.01G065900 Manes.04G152300 Manes.07G140200 Manes.01G168500 Manes.04G153900 Manes.06G156300 Manes.S113100

Regulon: Manes.06G092600 targets
